Organism: Sulfitobacter sediminilitoris. Proteins placed by automatic annotation (unreviewed entries).

Other members. Genes: GV827_07520 (A0A6P0C7U2)

Pathway: phosphatidylethanolamine biosynthesis (phospholipid metabolism) in Sulfitobacter sediminilitoris.
